Organism: Vibrio proteolyticus NBRC 13287. Proteins placed by automatic annotation (unreviewed entries).

Member: glycerol-3-phosphate dehydrogenase [NAD(P)(+)] (EC 1.1.1.94); glycerol-3-phosphate dehydrogenase (NAD(+)) (EC 1.1.1.8). Genes: gpsA (VPR01S_04_01530, U3BIR9)
  sn-glycerol 3-phosphate + NAD(+) = dihydroxyacetone phosphate + NADH + H(+) [RHEA:11092]
  sn-glycerol 3-phosphate + NADP(+) = dihydroxyacetone phosphate + NADPH + H(+) [RHEA:11096]

Pathway: glycerophospholipid metabolism (membrane lipid metabolism) in Vibrio proteolyticus NBRC 13287.
